EIF5A hypusination in Myiagra hebetior

Class: Protein modification. Proteins placed by automatic annotation (unreviewed entries).

Member: deoxyhypusine monooxygenase (EC 1.14.99.29). Genes: Dohh (MYIHEB_R04458, A0A7K9J6C1)
  [eIF5A protein]-deoxyhypusine + AH2 + O2 = [eIF5A protein]-hypusine + A + H2O [RHEA:14101]
